L-methionine biosynthesis via de novo pathway in Dyadobacter jiangsuensis

Class: Amino-acid biosynthesis. Proteins placed by automatic annotation (unreviewed entries).

Sub-pathway: L-homocysteine from O-succinyl-L-homoserine
Step 1 of 1. Genes: metZ (CLV60_110128, A0A2P8FWQ8)
  O-succinyl-L-homoserine + hydrogen sulfide = L-homocysteine + succinate [RHEA:27826]

Sub-pathway: L-homoserine from L-aspartate
Step 1 of 3: aspartate kinase (EC 2.7.2.4). Genes: CLV60_12837 (A0A2P8FBB8)
  L-aspartate + ATP = 4-phospho-L-aspartate + ADP [RHEA:23776]
Step 1 of 3: aspartate kinase (EC 2.7.2.4); homoserine dehydrogenase (EC 1.1.1.3). Genes: CLV60_111125 (A0A2P8FVB9)
  L-aspartate + ATP = 4-phospho-L-aspartate + ADP [RHEA:23776]
  L-homoserine + NAD(+) = L-aspartate 4-semialdehyde + NADH + H(+) [RHEA:15757]
  L-homoserine + NADP(+) = L-aspartate 4-semialdehyde + NADPH + H(+) [RHEA:15761]
Step 2 of 3: aspartate-semialdehyde dehydrogenase (EC 1.2.1.11). Genes: asd (CLV60_105419, A0A2P8G6L4)
  L-aspartate 4-semialdehyde + phosphate + NADP(+) = 4-phospho-L-aspartate + NADPH + H(+) [RHEA:24284]

Sub-pathway: L-methionine from L-homocysteine (MetE route)
Step 1 of 1: 5-methyltetrahydropteroyltriglutamate--homocysteine S-methyltransferase (EC 2.1.1.14). Genes: metE (CLV60_109262, A0A2P8FYH2)
  5-methyltetrahydropteroyltri-L-glutamate + L-homocysteine = tetrahydropteroyltri-L-glutamate + L-methionine [RHEA:21196]

Sub-pathway: L-methionine from L-homocysteine (MetH route)
Step 1 of 1: methionine synthase (EC 2.1.1.13). Genes: CLV60_109273 (A0A2P8FYH9)
  (6S)-5-methyl-5,6,7,8-tetrahydrofolate + L-homocysteine = (6S)-5,6,7,8-tetrahydrofolate + L-methionine [RHEA:11172]

Sub-pathway: O-acetyl-L-homoserine from L-homoserine
Step 1 of 1: homoserine O-acetyltransferase (EC 2.3.1.31). Genes: metXA (CLV60_110186, A0A2P8FWW8)
  L-homoserine + acetyl-CoA = O-acetyl-L-homoserine + CoA [RHEA:13701]
